Pentose phosphate pathway - Pyrenophora teres
KEGG pathway pte00030
Organism: Pyrenophora teres (Eukaryotes > Fungi > Ascomycetes > Dothideomycetes)
Projected from a reference pathway through KEGG orthologs, so not all of it need apply to this organism.
Class: Metabolism > Carbohydrate metabolism

[Pentose phosphate pathway (Pentose phosphate cycle) (module M00004, complete in this genome)]
(1) beta-D-Glucose 6-phosphate => D-Glucono-1,5-lactone 6-phosphate. beta-D-Glucose 6-phosphate + NADP+ <=> D-Glucono-1,5-lactone 6-phosphate + NADPH + H+ (R02736, EC 1.1.1.363, 1.1.1.49). Catalysed by glucose-6-phosphate 1-dehydrogenase: PTT_19468. Alternatively: beta-D-Glucose 6-phosphate + NAD+ <=> D-Glucono-1,5-lactone 6-phosphate + NADH + H+ (R10907, EC 1.1.1.363). Catalysed by glucose-6-phosphate 1-dehydrogenase: PTT_19468.
(2) D-Glucono-1,5-lactone 6-phosphate => 6-Phospho-D-gluconate. D-Glucono-1,5-lactone 6-phosphate + H2O <=> 6-Phospho-D-gluconate (R02035, EC 3.1.1.31). Catalysed by 6-phosphogluconolactonase: PTT_19121.
(3) 6-Phospho-D-gluconate => D-Ribulose 5-phosphate. 6-Phospho-D-gluconate + NADP+ <=> D-Ribulose 5-phosphate + CO2 + NADPH + H+ (R01528, EC 1.1.1.44). Catalysed by 6-phosphogluconate dehydrogenase: PTT_13680, PTT_19514. Alternatively: 6-Phospho-D-gluconate + NAD+ <=> D-Ribulose 5-phosphate + CO2 + NADH + H+ (R10221, EC 1.1.1.343). Catalysed by 6-phosphogluconate dehydrogenase: PTT_13680, PTT_19514.
(4) D-Ribulose 5-phosphate <=> D-Xylulose 5-phosphate (R01529, EC 5.1.3.1). Catalysed by ribulose-phosphate 3-epimerase: PTT_11244.
(5) From the product of step 3: D-Ribulose 5-phosphate <=> D-Ribose 5-phosphate. D-Ribose 5-phosphate <=> D-Ribulose 5-phosphate (R01056, EC 5.3.1.6). Catalysed by ribose 5-phosphate isomerase A: PTT_14921; ribose 5-phosphate isomerase B: PTT_19559.
(6) D-Ribose 5-phosphate + D-Xylulose 5-phosphate <=> Sedoheptulose 7-phosphate + D-Glyceraldehyde 3-phosphate. Sedoheptulose 7-phosphate + D-Glyceraldehyde 3-phosphate <=> D-Ribose 5-phosphate + D-Xylulose 5-phosphate (R01641, EC 2.2.1.1). Catalysed by transketolase: PTT_09675.
(7) Sedoheptulose 7-phosphate + D-Glyceraldehyde 3-phosphate <=> D-Erythrose 4-phosphate + D-Fructose 6-phosphate (R08575, EC 2.2.1.2). Catalysed by transaldolase: PTT_08465.
(8) D-Erythrose 4-phosphate + D-Xylulose 5-phosphate <=> D-Fructose 6-phosphate + D-Glyceraldehyde 3-phosphate. D-Fructose 6-phosphate + D-Glyceraldehyde 3-phosphate <=> D-Erythrose 4-phosphate + D-Xylulose 5-phosphate (R01067, EC 2.2.1.1). Catalysed by transketolase: PTT_09675.
(9) D-Fructose 6-phosphate <=> alpha-D-Glucose 6-phosphate. alpha-D-Glucose 6-phosphate <=> D-Fructose 6-phosphate (R13199, EC 5.3.1.9). Catalysed by glucose-6-phosphate isomerase: PTT_15540.
(10) alpha-D-Glucose 6-phosphate <=> beta-D-Glucose 6-phosphate (R02739, EC 5.3.1.9). Catalysed by glucose-6-phosphate isomerase: PTT_15540.

[Formaldehyde assimilation, ribulose monophosphate pathway (module M00345, partly present)]
(1) D-Ribulose 5-phosphate + Formaldehyde <=> D-arabino-Hex-3-ulose 6-phosphate. Reaction R05338. No gene is listed for this step.
(2) D-arabino-Hex-3-ulose 6-phosphate <=> D-Fructose 6-phosphate. Reaction R05339. No gene is listed for this step.
(3) D-Fructose 6-phosphate => D-Fructose 1,6-bisphosphate. ATP + D-Fructose 6-phosphate <=> ADP + D-Fructose 1,6-bisphosphate (R00756, EC 2.7.1.11). Catalysed by 6-phosphofructokinase 1: PTT_14581.
(4) D-Fructose 1,6-bisphosphate <=> D-Glyceraldehyde 3-phosphate. D-Fructose 1,6-bisphosphate <=> Glycerone phosphate + D-Glyceraldehyde 3-phosphate (R01068, EC 4.1.2.13). Catalysed by fructose-bisphosphate aldolase, class II: PTT_07562, PTT_12279, PTT_13327.

[Further reactions]
* D-Ribose 5-phosphate <=> 5-Phospho-alpha-D-ribose 1-diphosphate. ATP + D-Ribose 5-phosphate <=> AMP + 5-Phospho-alpha-D-ribose 1-diphosphate (R01049, EC 2.7.6.1). Catalysed by ribose-phosphate pyrophosphokinase: PTT_06659, PTT_10958, PTT_19418.
* D-Xylulose 5-phosphate => D-Glyceraldehyde 3-phosphate. D-Xylulose 5-phosphate + Orthophosphate <=> Acetyl phosphate + D-Glyceraldehyde 3-phosphate + H2O (R01621, EC 4.1.2.9). Catalysed by xylulose-5-phosphate/fructose-6-phosphate phosphoketolase: PTT_11183.
* D-Fructose 1,6-bisphosphate => D-Fructose 6-phosphate. D-Fructose 1,6-bisphosphate + H2O <=> D-Fructose 6-phosphate + Orthophosphate (R00762, EC 3.1.3.11). Catalysed by fructose-1,6-bisphosphatase I: PTT_07091.
* alpha-D-Glucose 6-phosphate <=> beta-D-Fructose 6-phosphate (R02740, EC 5.3.1.9). Catalysed by glucose-6-phosphate isomerase: PTT_15540.
* D-Gluconic acid => 6-Phospho-D-gluconate. ATP + D-Gluconic acid <=> ADP + 6-Phospho-D-gluconate (R01737, EC 2.7.1.12). Catalysed by gluconokinase: PTT_08936.
* D-Glucono-1,5-lactone => D-Gluconic acid. D-Glucono-1,5-lactone + H2O <=> D-Gluconic acid (R01519, EC 3.1.1.17). Catalysed by gluconolactonase: PTT_07298, PTT_09334, PTT_18952.
* D-Ribose <=> D-Ribose 5-phosphate. ATP + D-Ribose <=> ADP + D-Ribose 5-phosphate (R01051, EC 2.7.1.15). Catalysed by ribokinase: PTT_11297.
* alpha-D-Ribose 1-phosphate <=> D-Ribose 5-phosphate (R01057, EC 5.4.2.2). Catalysed by phosphoglucomutase: PTT_11185, PTT_11268.
* 2-Deoxy-D-ribose 5-phosphate <=> D-Glyceraldehyde 3-phosphate. 2-Deoxy-D-ribose 5-phosphate <=> D-Glyceraldehyde 3-phosphate + Acetaldehyde (R01066, EC 4.1.2.4). Catalysed by deoxyribose-phosphate aldolase: PTT_15844.
* Deoxyribose <=> 2-Deoxy-D-ribose 5-phosphate. 2-Deoxy-D-ribose 5-phosphate + ADP <=> Deoxyribose + ATP (R02750, EC 2.7.1.15). Catalysed by ribokinase: PTT_11297.

[Modules complete in this genome]
* Pentose phosphate pathway (Pentose phosphate cycle) (M00004)
* PRPP biosynthesis, ribose-5P => PRPP (M00005)
* Pentose phosphate pathway, oxidative phase, glucose-6P => ribulose-5P (M00006)
* Pentose phosphate pathway, non-oxidative phase, fructose-6P => ribose-5P (M00007)
